A KEGG organism pathway
Organism: Labilibaculum antarcticum (Prokaryotes > Bacteria > Bacteroidota > Labilibaculum)
Derived from the reference map by orthology, which does not show that the pathway is active here.

Genes:
* ALGA_0252: undecaprenyl-phosphate alpha-N-acetylglucosaminyl 1-phosphate transferase [K02851; EC 2.7.8.33, 2.7.8.35]

This pathway is O-Antigen repeat unit biosynthesis - Labilibaculum antarcticum.
KEGG pathway mbas00542
Class: Metabolism > Glycan biosynthesis and metabolism

O-antigen is a repetitive glycan polymer synthesized as the most variable part in the lipopolysaccharide (LPS) biosynthesis (map00541). Structural diversity of O-antigen repeat units results from genetic diversity as summarized here for completely sequenced Escherichia coli genomes, many of which are for pathogenic strains.
